MapMan bin: Cell wall organisation > cell wall proteins > expansin activities > alpha-like-class expansin
Species: Amborella trichopoda
Database: MapMan bin assignment (PLAZA 5.0)
Identifier: 21.4.2.2
Parent bin: Cell wall organisation > cell wall proteins > expansin activities

Genes assigned to this bin (1):
- ATR0661G265
